MapMan bin: Vesicle trafficking > post-Golgi trafficking > vesicle tethering > RAB5-RAB7-dependent pathway > small GTPase (RAB5)
Species: Lactuca sativa
Database: MapMan bin assignment (PLAZA 5.0)
Identifier: 22.3.4.5.1
Parent bin: Vesicle trafficking > post-Golgi trafficking > vesicle tethering > RAB5-RAB7-dependent pathway

Genes assigned to this bin (2):
- Lsat_1_v5_gn_2_71900
- Lsat_1_v5_gn_4_136941
